MapMan bin: Carbohydrate metabolism > sucrose metabolism > translocation
Species: Saccharum spontaneum
Database: MapMan bin assignment (PLAZA 5.0)
Identifier: 3.1.3
Parent bin: Carbohydrate metabolism > sucrose metabolism
Child terms with annotated genes: Carbohydrate metabolism > sucrose metabolism > translocation > sucrose transporter (2)

Carbohydrate metabolism > sucrose metabolism > translocation > sucrose transporter (2):
Sspon.04G0021620-1B, Sspon.04G0021620-2P
